Chitobiose Degradation (PW492221)

Organism: Helicobacter pullorum MIT 98-5489
Category: Metabolic
Propagated by homology from PW002042

Description
Diacetylchitobiose (also known as N,N'-diacetylchitobiose and chitobiose) is a sole source of carbon for E.coli. PTS system mannitol-specific EIICBA component facilitates the imports of diacetylchitobiose as well as the phosphorylation to diacetylchitobiose 6'-phosphate. Later on, diacetylchitobiose 6'-phosphate is hydrolyzed to N-monoacetylchitobiose 6'-phosphate, which also produce acetic acid. N-monoacetylchitobiose 6'-phosphate undergoes further hydrolyzation to form N-Acetyl-D-Glucosamine 6-Phosphate and glucosamine by monoacetylchitobiose-6-phosphate hydrolase.

Proteins
Malate dehydrogenase; Transport protein

Genes in the diagram
HPMG_00693

Compounds and other labels in the diagram
Acetic acid; Diacetylchitobiose; Diacetylchitobiose-6-phosphate; Glucosamine; N'-monoacetylchitobiose-6'-phosphate; N-Acetyl-D-Glucosamine 6-Phosphate; Water